Organism: Bacillus infantis NRRL B-14911. Proteins placed by automatic annotation (unreviewed entries).

Member: pyridoxal 5'-phosphate synthase (glutamine hydrolyzing) (EC 4.3.3.6). Genes: pdxS (N288_00090, U5L5K8)
  aldehydo-D-ribose 5-phosphate + D-glyceraldehyde 3-phosphate + L-glutamine = pyridoxal 5'-phosphate + L-glutamate + phosphate + 3 H2O + H(+) [RHEA:31507]
Member: pyridoxal 5'-phosphate synthase (glutamine hydrolyzing) (EC 4.3.3.6); glutaminase (EC 3.5.1.2). Genes: pdxT (N288_00095, U5L5V0)
  aldehydo-D-ribose 5-phosphate + D-glyceraldehyde 3-phosphate + L-glutamine = pyridoxal 5'-phosphate + L-glutamate + phosphate + 3 H2O + H(+) [RHEA:31507]
  L-glutamine + H2O = L-glutamate + NH4(+) [RHEA:15889]

Pathway: pyridoxal 5'-phosphate biosynthesis (cofactor biosynthesis) in Bacillus infantis NRRL B-14911.
